# RNA processing > organelle machinery > pre-mRNA splicing > plastidial RNA splicing > splicing factor (OTP70)

Organism: Citrus clementina
Source: MapMan bin assignment (PLAZA 5.0)

Genes assigned to this bin (1):
- LOC18033342 (pentatricopeptide repeat-containing protein At4g25270, chloroplastic)

Identifier: 16.11.4.1.5
Parent bin: RNA processing > organelle machinery > pre-mRNA splicing > plastidial RNA splicing
